Organism: Rhodobacter sphaeroides 2.4.1
Source: GCF_000012905Cyc 28.1 (computationally predicted pathway/genome database)

Reactions in order:
1. an electron-transfer quinone + L-proline [in] => an electron-transfer quinol + H+ [in] + (S)-1-pyrroline-5-carboxylate [in] (EC 1.5.5.2)
   enzyme: delta-1-pyrroline-5-carboxylate dehydrogenase; L-proline dehydrogenase, encoded by putA (RSP_2166)
2. H+ + H2O + (S)-1-pyrroline-5-carboxylate <=> L-glutamate 5-semialdehyde (spontaneous)
   part of the overall reaction (S)-1-pyrroline-5-carboxylate + NAD+ + 2 H2O => H+ + L-glutamate + NADH
   enzyme: delta-1-pyrroline-5-carboxylate dehydrogenase; L-proline dehydrogenase, encoded by putA (RSP_2166)
3. L-glutamate 5-semialdehyde + H2O + NAD+ => L-glutamate + NADH + 2 H+ (EC 1.2.1.88)
   enzyme: delta-1-pyrroline-5-carboxylate dehydrogenase; L-proline dehydrogenase, encoded by putA (RSP_2166)

Genes (1): putA

The pathway described above is: L-proline degradation

Identifier: PROUT-PWY
Synonyms: L-proline utilization
Pathway class: L-proline Degradation
Evidence: computational
